Pathway: Phenazine biosynthesis - Cellulomonas palmilytica
KEGG pathway cpal00405
Organism: Cellulomonas palmilytica (Prokaryotes > Bacteria > Actinomycetota > Cellulomonas)
Projected from a reference pathway through KEGG orthologs, so not all of it need apply to this organism.
Class: Metabolism > Biosynthesis of other secondary metabolites

## Reactions
- Chorismate => 2-Amino-2-deoxyisochorismate. 2-Amino-2-deoxyisochorismate + L-Glutamate <=> Chorismate + L-Glutamine (R08956, EC 2.6.1.86). Catalysed by 2-amino-4-deoxychorismate synthase: F1D97_01430.
- 2-Amino-2-deoxyisochorismate => (5S,6S)-6-Amino-5-hydroxycyclohexa-1,3-diene-1-carboxylate. 2-Amino-2-deoxyisochorismate + H2O <=> (5S,6S)-6-Amino-5-hydroxycyclohexa-1,3-diene-1-carboxylate + Pyruvate (R11463, EC 3.3.2.15). Catalysed by trans-2,3-dihydro-3-hydroxyanthranilic acid synthase: F1D97_01435.
- 5-Methylphenazine-1-carboxylate => Pyocyanine. 5-Methylphenazine-1-carboxylate + NADH + Oxygen <=> Pyocyanine + NAD+ + CO2 + H2O (R11346, EC 1.14.13.218). Catalysed by 5-methylphenazine-1-carboxylate 1-monooxygenase: F1D97_01910.
- Chorismate => Anthranilate. Chorismate + L-Glutamine <=> Anthranilate + Pyruvate + L-Glutamate (R00986, EC 4.1.3.27). Catalysed by anthranilate synthase component I: F1D97_11065.
- Phenazine-1-carboxylate => 1-Hydroxyphenazine. Phenazine-1-carboxylate + NADH + Oxygen + H+ <=> 1-Hydroxyphenazine + NAD+ + CO2 + H2O (R11578, EC 1.14.13.218). Catalysed by 5-methylphenazine-1-carboxylate 1-monooxygenase: F1D97_01910.
